A KEGG organism pathway
Organism: Chryseobacterium nakagawai (Prokaryotes > Bacteria > Bacteroidota > Chryseobacterium)
Genes are placed on KEGG's reference pathway by orthology. The organism may not use every step.

## Reactions
* L-Methionine => S-Adenosyl-L-methionine. Orthophosphate + Diphosphate + S-Adenosyl-L-methionine <=> ATP + L-Methionine + H2O (R00177, EC 2.5.1.6). Catalysed by S-adenosylmethionine synthetase: EG343_12575.
* cis-beta-D-Glucosyl-2-hydroxycinnamate => cis-2-Hydroxycinnamate. cis-beta-D-Glucosyl-2-hydroxycinnamate + H2O <=> cis-2-Hydroxycinnamate + D-Glucose (R04998, EC 3.2.1.21). Catalysed by beta-glucosidase: bglX (EG343_00020), bglX (EG343_04790), EG343_06255.

Name of this pathway: Biosynthesis of various plant secondary metabolites - Chryseobacterium nakagawai
KEGG pathway cnk00999
Class: Metabolism > Biosynthesis of other secondary metabolites
